Vesicle trafficking > post-Golgi trafficking > target membrane fusion > membrane fusion complexes
Zostera marina, MapMan bin assignment (PLAZA 5.0)

Identifier: 22.3.5.1
Parent bin: Vesicle trafficking > post-Golgi trafficking > target membrane fusion
Child terms with annotated genes: Vesicle trafficking > post-Golgi trafficking > target membrane fusion > membrane fusion complexes > Qa-type SNARE components (14); Vesicle trafficking > post-Golgi trafficking > target membrane fusion > membrane fusion complexes > Qb-type SNARE components (9); Vesicle trafficking > post-Golgi trafficking > target membrane fusion > membrane fusion complexes > Qbc-type SNARE components (2); Vesicle trafficking > post-Golgi trafficking > target membrane fusion > membrane fusion complexes > Qc-type SNARE components (6); Vesicle trafficking > post-Golgi trafficking > target membrane fusion > membrane fusion complexes > R-type SNARE longin components (12); Vesicle trafficking > post-Golgi trafficking > target membrane fusion > membrane fusion complexes > non-SNARE-type phytolongin (1)

Vesicle trafficking > post-Golgi trafficking > target membrane fusion > membrane fusion complexes > Qa-type SNARE components (14):
Zosma01g05820, Zosma01g05940, Zosma01g37650, Zosma02g00240, Zosma04g03200, Zosma04g03470, Zosma04g14520, Zosma05g00630, Zosma05g28820, Zosma05g33060, Zosma06g03460, Zosma06g08690, Zosma06g08810, Zosma06g30420

Vesicle trafficking > post-Golgi trafficking > target membrane fusion > membrane fusion complexes > Qb-type SNARE components (9):
Zosma02g19300 Zosma03g03850 Zosma04g01810 Zosma04g09130 Zosma04g26720 Zosma05g01730 Zosma05g33010 Zosma06g02990 Zosma06g22910

Vesicle trafficking > post-Golgi trafficking > target membrane fusion > membrane fusion complexes > Qbc-type SNARE components (2):
- Zosma03g29870
- Zosma05g05670

Vesicle trafficking > post-Golgi trafficking > target membrane fusion > membrane fusion complexes > Qc-type SNARE components (6):
- Zosma02g07330
- Zosma06g24770
- Zosma03g16030
- Zosma03g23640
- Zosma03g34460
- Zosma01g22000

Vesicle trafficking > post-Golgi trafficking > target membrane fusion > membrane fusion complexes > R-type SNARE longin components (12):
- Zosma01g04460
- Zosma01g33730
- Zosma02g22360
- Zosma03g23480
- Zosma04g03120
- Zosma04g18460
- Zosma04g23510
- Zosma04g26020
- Zosma05g14480
- Zosma05g22470
- Zosma06g02580
- Zosma06g28910

Vesicle trafficking > post-Golgi trafficking > target membrane fusion > membrane fusion complexes > non-SNARE-type phytolongin (1):
- Zosma05g10450
